Fatty acids biosynthesis in Treponema denticola ATCC 35405

Genome GCF_000008185.1 (Spirochaetota); 11 of 15 orthologous groups present.

- AccA, Acetyl-CoA carboxylase alpha subunit (COG0825; EC 6.4.1.2): TDE_RS02855 (WP_002676956.1, 305 aa)
  hydrogencarbonate + acetyl-CoA + ATP = malonyl-CoA + ADP + phosphate + H(+)
- AccB, Biotin carboxyl carrier protein (COG0511): TDE_RS02870 (WP_002681763.1, 191 aa)
- AccC, Biotin carboxylase (COG0439; EC 6.3.4.14): TDE_RS10445 (WP_002680053.1, 558 aa)
  N(6)-biotinyl-L-lysyl-[protein] + hydrogencarbonate + ATP = N(6)-carboxybiotinyl-L-lysyl-[protein] + ADP + phosphate + H(+)
- AccD, Acetyl-CoA carboxylase beta subunit (COG0777; EC 6.4.1.2): TDE_RS02860 (WP_002672437.1, 263 aa)
  hydrogencarbonate + acetyl-CoA + ATP = malonyl-CoA + ADP + phosphate + H(+)
- FabD, Malonyl CoA-acyl carrier protein transacylase (COG0331; EC 2.3.1.39): TDE_RS02910 (WP_002681776.1, 324 aa)
  holo-[ACP] + malonyl-CoA = malonyl-[ACP] + CoA
- FabH, 3-oxoacyl-[acyl-carrier-protein] synthase III (COG0332; EC 2.3.1.41;EC 2.3.1.180): TDE_RS02915 (WP_002681779.1, 311 aa)
  a fatty acyl-[ACP] + malonyl-[ACP] + H(+) = a 3-oxoacyl-[ACP] + holo-[ACP] + CO2; malonyl-[ACP] + acetyl-CoA + H(+) = 3-oxobutanoyl-[ACP] + CO2 + CoA
- FabG, 3-oxoacyl-[acyl-carrier-protein] reductase (COG1028; EC 1.1.1.100): TDE_RS02895 (WP_002681771.1, 247 aa)
  a (3R)-hydroxyacyl-[ACP] + NADP(+) = a 3-oxoacyl-[ACP] + NADPH + H(+)
- FabA, 3-hydroxymyristoyl/3-hydroxydecanoyl-[acyl carrier protein] dehydratase (COG0764; EC 4.2.1.59): TDE_RS03970 (WP_002670104.1, 143 aa)
  a (3R)-hydroxyacyl-[ACP] = a (2E)-enoyl-[ACP] + H2O
- FabB, 3-oxoacyl-[acyl-carrier-protein] synthase (COG0304; EC 2.3.1.41): TDE_RS00200 (WP_002673329.1, 411 aa)
  a fatty acyl-[ACP] + malonyl-[ACP] + H(+) = a 3-oxoacyl-[ACP] + holo-[ACP] + CO2
- FadB, 3-hydroxyacyl-CoA dehydrogenase (COG1250; EC 1.1.1.35): TDE_RS02955 (WP_002681794.1, 309 aa)
  a (3S)-3-hydroxyacyl-CoA + NAD(+) = a 3-oxoacyl-CoA + NADH + H(+)
- AcpP, Acyl carrier protein (COG0236): TDE_RS04915 (WP_002670497.1, 78 aa)
Not found in this genome: FabI (COG0623), PaaJ (COG0183), CaiD (COG1024), CaiA (COG1960)
